Glycolate biosynthesis in Achromobacter spanius

Class: Organic acid metabolism. Proteins placed by automatic annotation (unreviewed entries).

Sub-pathway: glycolate from 2-phosphoglycolate
Step 1 of 1: phosphoglycolate phosphatase (EC 3.1.3.18). Genes: CLM73_02015 (A0A2S0I1U1)
  2-phosphoglycolate + H2O = glycolate + phosphate [RHEA:14369]
